Nucleotide excision repair - Bacillus bombysepticus
KEGG pathway bby03420
Organism: Bacillus bombysepticus (Prokaryotes > Bacteria > Bacilli > Bacillus)
Genes are placed on KEGG's reference pathway by orthology. The organism may not use every step.
Class: Genetic Information Processing > Replication and repair

[Genes]
* CY96_26855: transcription-repair coupling factor [K03723; EC 5.6.2.4]
* CY96_24860: excinuclease ABC subunit A [K03701]
* CY96_24865: excinuclease ABC subunit B [K03702]
* CY96_21735: excinuclease ABC subunit C [K03703]
* CY96_00860: ATP-dependent DNA helicase PcrA [K03657; EC 5.6.2.4]
* CY96_05340: ATP-dependent DNA helicase [K03657; EC 5.6.2.4]
* CY96_04500: helicase [K03657; EC 5.6.2.4]
* CY96_12830: helicase UvrD [K03657; EC 5.6.2.4]
* CY96_29900: hypothetical protein [K03657; EC 5.6.2.4]
* CY96_22085: DNA polymerase I [K02335; EC 2.7.7.7]
* ligA (CY96_00865): NAD-dependent DNA ligase LigA [K01972; EC 6.5.1.2]
